Protoporphyrin-IX biosynthesis in Deinococcus gobiensis I-0

Class: Porphyrin-containing compound metabolism. Proteins placed by automatic annotation (unreviewed entries).

Sub-pathway: 5-aminolevulinate from L-glutamyl-tRNA(Glu)
Step 1 of 2: glutamyl-tRNA reductase (EC 1.2.1.70). Genes: hemA (DGo_CA2387, H8H002)
  (S)-4-amino-5-oxopentanoate + tRNA(Glu) + NADP(+) = L-glutamyl-tRNA(Glu) + NADPH + H(+) [RHEA:12344]
Step 2 of 2: glutamate-1-semialdehyde 2,1-aminomutase (EC 5.4.3.8). Genes: hemL (DGo_CA0415, H8GVG5)
  (S)-4-amino-5-oxopentanoate = 5-aminolevulinate [RHEA:14265]

Sub-pathway: coproporphyrinogen-III from 5-aminolevulinate
Step 1 of 4: porphobilinogen synthase (EC 4.2.1.24). Genes: hemB (DGo_CA1387, H8GT30)
  2 5-aminolevulinate = porphobilinogen + 2 H2O + H(+) [RHEA:24064]
Step 2 of 4: hydroxymethylbilane synthase (EC 2.5.1.61). Genes: hemC (DGo_CA2672, H8GTV9)
  4 porphobilinogen + H2O = hydroxymethylbilane + 4 NH4(+) [RHEA:13185]
